Organism: Olea europaea
Source: MapMan bin assignment (PLAZA 5.0)

Component (1):
Oeu035207.1

Component Arp3 (3):
Oeu013545.1, Oeu038654.3, Oeu059780.1

Component ArpC1 (1):
Oeu032123.1

Component ArpC2 (2):
Oeu021869.2, Oeu026618.1

Component ArpC3 (1):
Oeu000523.1

Component ArpC5 (1):
Oeu064660.1

MapMan bin: Cytoskeleton organisation > microfilament network > actin polymerisation > Arp2/3 actin polymerization initiation complex
Identifier: 20.2.2.1
Parent bin: Cytoskeleton organisation > microfilament network > actin polymerisation
Child terms with annotated genes: Cytoskeleton organisation > microfilament network > actin polymerisation > Arp2/3 actin polymerization initiation complex > component Arp2 (1); Cytoskeleton organisation > microfilament network > actin polymerisation > Arp2/3 actin polymerization initiation complex > component Arp3 (3); Cytoskeleton organisation > microfilament network > actin polymerisation > Arp2/3 actin polymerization initiation complex > component ArpC1 (1); Cytoskeleton organisation > microfilament network > actin polymerisation > Arp2/3 actin polymerization initiation complex > component ArpC2 (2); Cytoskeleton organisation > microfilament network > actin polymerisation > Arp2/3 actin polymerization initiation complex > component ArpC3 (1); Cytoskeleton organisation > microfilament network > actin polymerisation > Arp2/3 actin polymerization initiation complex > component ArpC5 (1)
